MapMan bin: Phytohormone action > auxin > transport > auxin efflux transporter (ABCB19)
Species: Coffea canephora
Database: MapMan bin assignment (PLAZA 5.0)
Identifier: 11.2.4.3
Parent bin: Phytohormone action > auxin > transport

Genes assigned to this bin (1):
- Cc07_g03250
